Nucleotide Salvage Pathway in Buchnera aphidicola Cinara tujafilina
Subsystem of EMBL GEMs Buchnera aphidicola Cinara tujafilina, a genome-scale metabolic model of Buchnera aphidicola Cinara tujafilina. It holds 25 reactions and 8 genes.
The model file names no subsystems; reactions are grouped by the subsystem or pathway that their identifiers have in BiGG, VMH, KEGG or MetaCyc, so a group may be only a fragment of its pathway.

1. Adenylate kinase, EC 2.7.4.3
   AMP + ATP ⇌ 2 ADP  (cytosol)
   Genes: WP_013878021.1

2. Adentylate kinase (GTP), EC 2.7.4.4
   AMP + GTP ⇌ ADP + GDP  (cytosol)
   Genes: WP_013878021.1

3. Adentylate kinase (ITP)
   AMP + ITP ⇌ ADP + IDP  (cytosol)
   Genes: WP_013878021.1

4. Adenosine kinase, EC 2.7.1.74
   Adenosine + ATP → ADP + AMP + H+  (cytosol)
   Genes: WP_013878021.1

5. Ap4A synthetase, EC 2.7.7
   2 ATP + H+ → P1,P4-Bis(5'-adenosyl) tetraphosphate + Diphosphate  (cytosol)
   Genes: WP_013877996.1

6. Ap4A hydrolase, EC 3.6.1.41
   P1,P4-Bis(5'-adenosyl) tetraphosphate + H2O → 2 ADP + 2 H+  (cytosol)
   Genes: WP_013877821.1 or WP_049769255.1

7. Cytosine deaminase, EC 3.5.4.1
   Cytosine + H+ + H2O → Ammonium + Uracil  (cytosol)
   Genes: WP_013877887.1

8. Cytidylate kinase (dCMP), EC 2.7.4.25
   ATP + DCMP ⇌ ADP + DCDP  (cytosol)

9. Nucleoside-diphosphate kinase (ATP:dCDP), EC 2.7.4.6
   ATP + DCDP ⇌ ADP + DCTP  (cytosol)
   Genes: WP_013878021.1

10. Deoxyadenylate kinase, EC 2.7.4.3
   ATP + DAMP ⇌ ADP + DADP  (cytosol)
   Genes: WP_013878021.1 or WP_041750151.1

11. Nucleoside-diphosphate kinase (ATP:dADP), EC 2.7.4.6
   ATP + DADP ⇌ ADP + DATP  (cytosol)
   Genes: WP_013878021.1

12. DTMP kinase, EC 2.7.4.9
   ATP + DTMP ⇌ ADP + DTDP  (cytosol)

13. Nucleoside-diphosphate kinase (ATP:dTDP), EC 2.7.4.6
   ATP + DTDP ⇌ ADP + DTTP  (cytosol)
   Genes: WP_013878021.1

14. Nucleoside-diphosphate kinase (ATP:GDP), EC 2.7.4.6
   ATP + GDP ⇌ ADP + GTP  (cytosol)
   Genes: WP_013878021.1

15. Nucleoside-diphosphate kinase (ATP:UDP), EC 2.7.4.6
   ATP + UDP ⇌ ADP + UTP  (cytosol)
   Genes: WP_013878021.1

16. Nucleoside-diphosphate kinase (ATP:CDP), EC 2.7.4.6
   ATP + CDP ⇌ ADP + CTP  (cytosol)
   Genes: WP_013878021.1

17. Ribonucleoside-triphosphate reductase (CTP) (flavodoxin)
   CTP + Flavodoxin (reduced) - obsolete → DCTP + H2O + Flavodoxin (oxidized) - obsolete  (cytosol)

18. Ribonucleoside-diphosphate reductase (ADP), EC 1.17.4.1
   ADP + Reduced thioredoxin → DADP + H2O + Oxidized thioredoxin  (cytosol)
   Genes: WP_013878086.1

19. Ribonucleoside-diphosphate reductase (GDP), EC 1.17.4.1
   GDP + Reduced thioredoxin → DGDP + H2O + Oxidized thioredoxin  (cytosol)
   Genes: WP_013878086.1

20. Nucleoside-diphosphate kinase (ATP:dGDP), EC 2.7.4.6
   ATP + DGDP ⇌ ADP + DGTP  (cytosol)
   Genes: WP_013878021.1

21. Ribonucleoside-diphosphate reductase (CDP), EC 1.17.4.1
   CDP + Reduced thioredoxin → DCDP + H2O + Oxidized thioredoxin  (cytosol)
   Genes: WP_013878086.1

22. Ribonucleoside-diphosphate reductase (UDP), EC 1.17.4.1
   Reduced thioredoxin + UDP → DUDP + H2O + Oxidized thioredoxin  (cytosol)
   Genes: WP_013878086.1

23. Nucleoside-diphosphate kinase (ATP:dUDP), EC 2.7.4.6
   ATP + DUDP ⇌ ADP + DUTP  (cytosol)
   Genes: WP_013878021.1

24. DUTP diphosphatase, EC 3.6.1.23
   DUTP + H2O → DUMP + H+ + Diphosphate  (cytosol)
   Genes: WP_013878074.1

25. UMP kinase, EC 2.7.4.4
   ATP + UMP ⇌ ADP + UDP  (cytosol)

Genes: WP_013878021.1, WP_013877821.1, WP_049769255.1, WP_013877996.1, WP_013877887.1, WP_041750151.1, WP_013878074.1, WP_013878086.1